Polymyxin Resistance (PW495809)

Organism: Escherichia coli str. K-12 substr. MG1655
Category: Metabolic
Propagated by homology from PW002052

Summary:
UDP-glucuronic acid compound undergoes a NAD dependent reaction through a bifunctional polymyxin resistance protein to produce UDP-Beta-L-threo-pentapyranos-4-ulose. This compound then reacts with L-glutamic acid through a UDP-4-amino-4-deoxy-L-arabinose--oxoglutarate aminotransferase to produce an oxoglutaric acid and UDP-4-amino-4-deoxy-beta-L-arabinopyranose The latter compound interacts with a N10-formyl-tetrahydrofolate through a bifunctional polymyxin resistance protein ArnA, resulting in a tetrahydrofolate, a hydrogen ion and a UDP-4-deoxy-4-formamido-beta-L-arabinopyranose, which in turn reacts with a product of the methylerythritol phosphate and polysoprenoid biosynthesis pathway, di-trans,octa-cis-undecaprenyl phosphate to produce a 4-deoxy-4-formamido-alpha-L-arabinopyranosyl ditrans, octacis-undecaprenyl phosphate. The compound 4-deoxy-4-formamido-alpha-L-arabinopyranosyl ditrans, octacis-undecaprenyl phosphate hypothetically reacts with water and results in the release of a formic acid and 4-amino-4-deoxy-α-L-arabinopyranosyl ditrans,octacis-undecaprenyl phosphate which in turn reacts with a KDO2-lipid A through a 4-amino-4-deoxy-L-arabinose transferase resulting in the release of a di-trans,octa-cis-undecaprenyl phosphate and a L-Ara4N-modified KDO2-Lipid A

Reactions among these elements:
1. 4-deoxy-4-formamido-α-L-arabinopyranosyl ditrans,octacis-undecaprenyl phosphate + Water => 4-Amino-4-deoxy-α-L-arabinopyranosyl di-trans,octa-cis-undecaprenyl phosphate + Formic acid

Proteins:
Uncharacterized protein; Histidine kinase

Genes in the diagram:
ICJKHHIM_00046, ICJKHHIM_00040, parA, pmrB

Compounds and other labels in the diagram:
(KDO)2-lipid A; 10-Formyltetrahydrofolate; 4-Amino-4-deoxy-α-L-arabinopyranosyl di-trans,octa-cis-undecaprenyl phosphate; 4-deoxy-4-formamido-α-L-arabinopyranosyl ditrans,octacis-undecaprenyl phosphate; Carbon dioxide; di-trans,octa-cis-undecaprenyl diphosphate; di-trans,octa-cis-undecaprenyl phosphate; Formic acid; Hydrogen Ion; L-Ara4N-modified KDO2-Lipid A; L-Glutamic acid; NAD; NADH; Oxoglutaric acid; Protein; Tetrahydrofolate; UDP-4-amino-4-deoxy-β-L-arabinopyranose; UDP-4-deoxy-4-formamido-β-L-arabinopyranose; UDP-β-L-Threo-pentapyranos-4-ulose; Uridine diphosphate glucuronic acid; Water